AGORA2 Bacteroides helcogenes P 36 108: Exchange/demand reaction
Organism: Bacteroides helcogenes P 36 108
148 reactions and 98 genes.

1. Demand for ATP, Cytosolic
   ATP + H2O → ADP + H+ + phosphate  (cytosol)

2. DNA replication
   → DNA replication  (cytosol)
   Genes: unknown gene and BACHE_RS06135 and BACHE_RS00005 and (BACHE_RS00390 or BACHE_RS11830) and BACHE_RS04130 and BACHE_RS14535 and BACHE_RS12620 and BACHE_RS11340 and unknown genes and BACHE_RS09400 and BACHE_RS01110 and BACHE_RS02510 and unknown genes and BACHE_RS04660 and BACHE_RS02125 and unknown genes and BACHE_RS05150 and BACHE_RS05820 and BACHE_RS11405 and BACHE_RS11380

3. Protein biosynthesis
   → Protein biosynthesis  (cytosol)
   Genes: BACHE_RS16900 and BACHE_RS05295 and BACHE_RS07360 and BACHE_RS05420 and BACHE_RS05435 and unknown gene and BACHE_RS10105 and BACHE_RS05195 and BACHE_RS00765 and BACHE_RS01295 and BACHE_RS05375 and BACHE_RS05415 and unknown gene and BACHE_RS00755 and BACHE_RS05320 and unknown gene and BACHE_RS05330 and BACHE_RS05280 and BACHE_RS04655 and BACHE_RS13985 and BACHE_RS12790 and BACHE_RS11255 and BACHE_RS05305 and BACHE_RS05360 and BACHE_RS09100 and unknown gene and BACHE_RS02505 and BACHE_RS00760 and BACHE_RS05380 and BACHE_RS04560 and BACHE_RS13990 and BACHE_RS02860 and unknown gene and BACHE_RS06265 and BACHE_RS03865 and BACHE_RS05335 and BACHE_RS00095 and BACHE_RS07355 and (BACHE_RS00260 or BACHE_RS09670) and BACHE_RS11480 and BACHE_RS05340 and BACHE_RS01775 and BACHE_RS05315 and BACHE_RS00105 and BACHE_RS05425 and BACHE_RS05350 and BACHE_RS05260 and BACHE_RS05255 and BACHE_RS05370 and BACHE_RS03545 and BACHE_RS00960 and BACHE_RS00775 and BACHE_RS15040 and BACHE_RS05345 and BACHE_RS05250 and BACHE_RS16785 and BACHE_RS16485 and BACHE_RS00100 and BACHE_RS05285 and BACHE_RS05310 and BACHE_RS08385 and BACHE_RS07645 and BACHE_RS05365 and BACHE_RS11635 and BACHE_RS07350 and BACHE_RS05325 and BACHE_RS05355 and BACHE_RS14000 and BACHE_RS05385 and BACHE_RS05390 and BACHE_RS15535 and BACHE_RS05170 and unknown gene and BACHE_RS04340 and BACHE_RS11260 and BACHE_RS05395 and BACHE_RS05300

4. RNA transcription
   → RNA transcription  (cytosol)
   Genes: BACHE_RS05270 and BACHE_RS05265 and BACHE_RS02645 and unknown gene and BACHE_RS16160 and BACHE_RS05430 and BACHE_RS02825 and unknown gene and BACHE_RS03850 and BACHE_RS09600 and unknown gene and BACHE_RS11385 and unknown gene

Boundary reactions, cytosol, leaves the system: 2-(Hydroxymethyl)phenol; 4-Hydroxy-benzyl alcohol; 5-deoxyribose.

Boundary reactions, cytosol, both ways: 4,5-dihydroxy-2,3-pentanedione; Produced biomass.

Boundary reactions, extracellular space, both ways: 1,2-Diacyl-sn-glycerol (dioctadecanoyl, n-C18:0); meso-2,6-Diaminoheptanedioate; 4-Aminobenzoate; 7-Aminoclonazepam; Tyr-194 of apo-glycogenin protein (primer for glycogen synthesis); Acetate; Adenine; Adenosine; Adenosylcobalamin; L-alanine; 7-Amino Nitrozepam; L-arginine; L-asparagine; L-aspartate; Brivudine; Biotin; (E)-5-(2-Bromovinyl)Uracil; calcium(2+); Cob(I)alamin; Cob(II)alamin; Cadmium; cellobiose; Chloramphenicol; cholesterol; Citrate; Chloride; Carbon dioxide; Co2+; chromate; Cu2+; L-cysteine; Cytidine; Clonazepam; 2-deoxyadenosine; Deoxycytidine; Gemcitabine; 2,2-Difluorodeoxyuridine; Deoxyguanosine; Deoxyinosine; Deoxyuridine; Fe2+; Fe3+; Folate; Formate; D-Fructose; Fumarate; D-Galactose; galactitol; D-Galacturonate; D-glucose; D-glucuronate; L-glutamine; L-glutamate; Glycine; Glycerol; glycogen, structure 2 (glycogenin-1,6-{7[1,4-Glc], 4[1,4-Glc]}); glycogen, structure 4 (glycogenin-1,6-{2[1,4-Glc], [1,4-Glc]}); glycogen, structure 5 (glycogenin-2[1,4-Glc]); Guanosine; Oxidized glutathione; Guanine; proton; Hydrogen; Water; Hg2+; L-histidine; Hypoxanthine; L-isoleucine; Inosine; Isobutyrate, 2-Methylpropanoate; Isocaproate; Isovalerate, 3-Methylbutanoate; potassium; D-lactate; L-lactate; Lactulose; Lactose; L-leucine; L-lysine; Maltose; D-Mannose; mannotriose (beta-1,4); Melibiose; L-methionine; magnesium; Mn2+; Menaquinone 7; Menaquinone 8; Sodium; Nicotinate; Nicotinamide; Nitrosochloramphenicol; Ammonium; Nitrate; Nitrazepam, Benzalin, Neozepam; O2; Ornithine; Orotate; Lead; L-phenylalanine; Protoheme; hydrogenphosphate; (R)-Pantothenate; Propionate; Diphosphate; L-proline; Putrescine; Pyridoxamine; Pyridoxal; Pyridoxal 5-phosphate; Pyridoxine; Pyruvate; R406; R788 (Fostamatinib); Raffinose; Riboflavin; Salicin; L-serine; Siroheme; sulfate; Spermidine; Sorivudine; Stachyose; Succinate; Sucrose; Thiamin; L-threonine; Thymidine; L-tryptophan; tetradecanoate (n-C14:0); L-tyrosine; uracil; Urea; Uridine; L-valine; Xanthine; aldehydo-D-xylose; Oat spelt xylan; Zinc.

Genes: BACHE_RS06135, BACHE_RS00005, BACHE_RS00390, BACHE_RS11830, BACHE_RS04130, BACHE_RS14535, BACHE_RS12620, BACHE_RS11340, BACHE_RS09400, BACHE_RS01110, BACHE_RS02510, BACHE_RS04660, BACHE_RS02125, BACHE_RS05150, BACHE_RS05820, BACHE_RS11405, BACHE_RS11380, BACHE_RS16900, BACHE_RS05295, BACHE_RS07360, BACHE_RS05420, BACHE_RS05435, BACHE_RS10105, BACHE_RS05195, BACHE_RS00765, BACHE_RS01295, BACHE_RS05375, BACHE_RS05415, BACHE_RS00755, BACHE_RS05320, BACHE_RS05330, BACHE_RS05280, BACHE_RS04655, BACHE_RS13985, BACHE_RS12790, BACHE_RS11255, BACHE_RS05305, BACHE_RS05360, BACHE_RS09100, BACHE_RS02505, BACHE_RS00760, BACHE_RS05380, BACHE_RS04560, BACHE_RS13990, BACHE_RS02860, BACHE_RS06265, BACHE_RS03865, BACHE_RS05335, BACHE_RS00095, BACHE_RS07355, BACHE_RS00260, BACHE_RS09670, BACHE_RS11480, BACHE_RS05340, BACHE_RS01775, BACHE_RS05315, BACHE_RS00105, BACHE_RS05425, BACHE_RS05350, BACHE_RS05260, BACHE_RS05255, BACHE_RS05370, BACHE_RS03545, BACHE_RS00960, BACHE_RS00775, BACHE_RS15040, BACHE_RS05345, BACHE_RS05250, BACHE_RS16785, BACHE_RS16485, BACHE_RS00100, BACHE_RS05285, BACHE_RS05310, BACHE_RS08385, BACHE_RS07645, BACHE_RS05365, BACHE_RS11635, BACHE_RS07350, BACHE_RS05325, BACHE_RS05355, BACHE_RS14000, BACHE_RS05385, BACHE_RS05390, BACHE_RS15535, BACHE_RS05170, BACHE_RS04340, BACHE_RS11260, BACHE_RS05395, BACHE_RS05300, BACHE_RS05270, BACHE_RS05265, BACHE_RS02645, BACHE_RS16160, BACHE_RS05430, BACHE_RS02825, BACHE_RS03850, BACHE_RS09600, BACHE_RS11385